Pathway: Butanoate metabolism - Veillonella nakazawae
KEGG pathway vnk00650
Organism: Veillonella nakazawae (Prokaryotes > Bacteria > other Bacillota > Veillonella)
The steps and any description are KEGG's general ones. This genome's genes are matched to them by orthology.
Only part of this genome's gene assignments is listed here.
Class: Metabolism > Carbohydrate metabolism

[Reactions]
Acetyl-CoA <=> Acetoacetyl-CoA. 2 Acetyl-CoA <=> CoA + Acetoacetyl-CoA (R00238, EC 2.3.1.9). Catalysed by acetyl-CoA C-acetyltransferase: VEIT17_11680.
Succinate <=> Fumarate. Quinone + Succinate <=> Hydroquinone + Fumarate (R02164, EC 1.3.5.1). Catalysed by succinate dehydrogenase iron-sulfur subunit: sdhB (VEIT17_17690); succinate dehydrogenase cytochrome b subunit: sdhC (VEIT17_17680).
Pyruvate => Acetyl-CoA. Acetyl-CoA + Formate <=> CoA + Pyruvate (R00212, EC 2.3.1.54). Catalysed by formate C-acetyltransferase: VEIT17_02460.
Pyruvate => (S)-2-Acetolactate. (S)-2-Acetolactate + CO2 <=> 2 Pyruvate (R00226, EC 2.2.1.6). Catalysed by acetolactate synthase I/II/III large subunit: VEIT17_05010, ilvB (VEIT17_14080); acetolactate synthase I/III small subunit: VEIT17_05020, VEIT17_14070.
Pyruvate => Acetyl-CoA. 2 Reduced ferredoxin + Acetyl-CoA + CO2 + 2 H+ <=> 2 Oxidized ferredoxin + Pyruvate + CoA (R01196, EC 1.2.7.1, 1.2.7.11). Catalysed by 2-oxoglutarate/2-oxoacid ferredoxin oxidoreductase subunit alpha: VEIT17_14320; 2-oxoglutarate/2-oxoacid ferredoxin oxidoreductase subunit beta: porB (VEIT17_14310); pyruvate-ferredoxin/flavodoxin oxidoreductase: nifJ2 (VEIT17_13680).
Glutaconyl-1-CoA => Crotonoyl-CoA. Glutaconyl-1-CoA <=> Crotonoyl-CoA + CO2 (R03028, EC 1.3.8.6, 7.2.4.5). Catalysed by carboxybiotin decarboxylase: VEIT17_05790; glutaconyl-CoA/methylmalonyl-CoA decarboxylase subunit delta: VEIT17_05760.
Succinyl-CoA <=> Succinate. Succinyl-CoA + Acetate <=> Acetyl-CoA + Succinate (R10343, EC 2.8.3.18). Catalysed by succinyl-CoA:acetate CoA-transferase: VEIT17_05700.
